Protoporphyrin-IX biosynthesis in Marinobacter confluentis

Class: Porphyrin-containing compound metabolism. Proteins placed by automatic annotation (unreviewed entries).

Sub-pathway: 5-aminolevulinate from L-glutamyl-tRNA(Glu)
Step 1 of 2: glutamyl-tRNA reductase (EC 1.2.1.70). Genes: hemA (E5Q11_00060, A0A4Z1BSP7)
  (S)-4-amino-5-oxopentanoate + tRNA(Glu) + NADP(+) = L-glutamyl-tRNA(Glu) + NADPH + H(+) [RHEA:12344]
Step 2 of 2: glutamate-1-semialdehyde 2,1-aminomutase (EC 5.4.3.8). Genes: hemL (E5Q11_16180, A0A4Z1C5C5)
  (S)-4-amino-5-oxopentanoate = 5-aminolevulinate [RHEA:14265]

Sub-pathway: coproporphyrinogen-III from 5-aminolevulinate
Step 1 of 4: porphobilinogen synthase (EC 4.2.1.24). Genes: hemB (E5Q11_13515, A0A4Z1BZ28)
  2 5-aminolevulinate = porphobilinogen + 2 H2O + H(+) [RHEA:24064]
Step 2 of 4: hydroxymethylbilane synthase (EC 2.5.1.61). Genes: hemC (E5Q11_16815, A0A4Z1B963)
  4 porphobilinogen + H2O = hydroxymethylbilane + 4 NH4(+) [RHEA:13185]
Step 3 of 4: uroporphyrinogen-III synthase (EC 4.2.1.75). Genes: E5Q11_16820 (A0A4Z1BLR4)
  hydroxymethylbilane = uroporphyrinogen III + H2O [RHEA:18965]
Step 4 of 4: uroporphyrinogen decarboxylase (EC 4.1.1.37). Genes: hemE (E5Q11_15005, A0A4Z1BN89)
  uroporphyrinogen III + 4 H(+) = coproporphyrinogen III + 4 CO2 [RHEA:19865]

Sub-pathway: protoporphyrinogen-IX from coproporphyrinogen-III (O2 route)
Step 1 of 1: coproporphyrinogen oxidase (EC 1.3.3.3). Genes: hemF (E5Q11_12545, A0A4Z1C8U6)
  coproporphyrinogen III + O2 + 2 H(+) = protoporphyrinogen IX + 2 CO2 + 2 H2O [RHEA:18257]

Sub-pathway: protoporphyrin-IX from protoporphyrinogen-IX
Step 1 of 1. Genes: hemJ (E5Q11_16195, A0A4Z1C6Z3)
  protoporphyrinogen IX + 3 A = protoporphyrin IX + 3 AH2 [RHEA:62000]
